Protoheme biosynthesis in Cruoricaptor ignavus

Class: Porphyrin-containing compound metabolism. Proteins placed by automatic annotation (unreviewed entries).

Sub-pathway: protoheme from protoporphyrin-IX
Step 1 of 1: protoporphyrin ferrochelatase (EC 4.98.1.1); coproporphyrin ferrochelatase (EC 4.99.1.9). Genes: hemH (SAMN05443429_101244, A0A1M6ACS5)
  heme b + 2 H(+) = protoporphyrin IX + Fe(2+) [RHEA:22584]
  Fe-coproporphyrin III + 2 H(+) = coproporphyrin III + Fe(2+) [RHEA:49572]
